Peptidoglycan recycling in Arcticibacterium luteifluviistationis

Class: Cell wall biogenesis. Proteins placed by automatic annotation (unreviewed entries).

Member: anhydro-N-acetylmuramic acid kinase (EC 2.7.1.170). Genes: anmK (DJ013_16815, A0A2Z4GG33)
  1,6-anhydro-N-acetyl-beta-muramate + ATP + H2O = N-acetyl-D-muramate 6-phosphate + ADP + H(+) [RHEA:24952]
